AGORA2 Prevotella buccalis DNF00853: Methionine and cysteine metabolism
Organism: Prevotella buccalis DNF00853
13 reactions and 10 genes.
Reactions are grouped by the subsystem they have in other AGORA2 strains.

1. S-adenosylhomocysteine nucleosidase reversible, EC 3.2.2.9
   S-Adenosyl-L-homocysteine + H2O <=> Adenine + S-Ribosyl-L-homocysteine  (cytoplasm)
   Genes: HMPREF2137_RS00075 and HMPREF2137_RS00075

2. S-ribosylhomocysteine cleavage enzyme, EC 4.4.1.21
   S-Ribosyl-L-homocysteine => 4,5-dihydroxy-2,3-pentanedione + L-homocysteine  (cytoplasm)
   Genes: HMPREF2137_RS00080

3. O-Acetyl-L-homoserine acetate-lyase, EC 2.5.1.49
   O-Acetyl-L-homoserine + Reduced thioredoxin + thiosulfate(2-) <=> Acetate + H+ + L-homocysteine + Sulfite + Oxidized thioredoxin  (cytoplasm)
   Genes: HMPREF2137_RS04295

4. cysteine synthase (Thiosulfate), EC 2.5.1.47
   O-Acetyl-L-serine + Reduced thioredoxin + thiosulfate(2-) <=> Acetate + L-cysteine + H+ + Sulfite + Oxidized thioredoxin  (cytoplasm)
   Genes: HMPREF2137_RS09720

5. Cysteine Desulfhydrase, EC 4.4.1.1
   L-cysteine + H2O => Hydrogen sulfide + Ammonium + Pyruvate  (cytoplasm)
   Genes: HMPREF2137_RS10265

6. O-acetylhomoserine (thiol)-lyase, EC 2.5.1.49
   O-Acetyl-L-homoserine + Hydrogen sulfide => Acetate + H+ + L-homocysteine  (cytoplasm)
   Genes: HMPREF2137_RS04295

7. cysteine synthase, EC 2.5.1.47
   O-Acetyl-L-serine + Hydrogen sulfide => Acetate + L-cysteine + H+  (cytoplasm)
   Genes: HMPREF2137_RS09720

8. O-succinylhomoserine lyase (H2S), irreversible, EC 4.2.99.9
   Hydrogen sulfide + O-Succinyl-L-homoserine => H+ + L-homocysteine + Succinate  (cytoplasm)
   Genes: HMPREF2137_RS04295

9. L-methionine-S-oxide reductase, reversible, EC 1.8.4.13, 1.8.4.14
   L-Methionine Sulfoxide + Reduced thioredoxin <=> H2O + L-methionine + Oxidized thioredoxin  (cytoplasm)
   Genes: HMPREF2137_RS11145

10. Methionine Adenosyltransferase, EC 2.5.1.6
   ATP + H2O + L-methionine => S-Adenosyl-L-methionine + phosphate + Diphosphate  (cytoplasm)
   Genes: HMPREF2137_RS03760 or HMPREF2137_RS06860

11. cystathionine b-lyase, EC 4.4.1.8
   L-cystathionine + H2O => L-homocysteine + Ammonium + Pyruvate  (cytoplasm)
   Genes: HMPREF2137_RS10265

12. Serine acetyltransferase (EC 2.3.1.30)
   Acetyl-CoA + L-serine => O-Acetyl-L-serine + CoA  (cytoplasm)
   Genes: HMPREF2137_RS00020

13. L-Serine Ammonia-Lyase Ec:4.3.1.17
   L-serine => Ammonium + Pyruvate  (cytoplasm)
   Genes: HMPREF2137_RS02865 and HMPREF2137_RS02865